Reactions with no subsystem in Oceanobacillus iheyensis HTE831
Subsystem of EMBL GEMs Oceanobacillus iheyensis HTE831, a genome-scale metabolic model of Oceanobacillus iheyensis HTE831. It holds 21 reactions and 18 genes.

1. 4 carboxymuconolactone decarboxylase, EC 4.1.1.44
   4-Carboxymuconolactone → CO2 + H+ + 5-Oxo-4,5-dihydrofuran-2-acetate  (cytosol)
   Genes: WP_011067173.1

2. Cysteine transaminase irreversible, EC 2.6.1.3
   L-Glutamate + Mercaptopyruvate → 2-Oxoglutarate + L-Cysteine  (cytosol)

3. SCYSSL
   2 Reduced glutathione + S-Sulfo-L-cysteine ⇌ L-Cysteine + Oxidized glutathione + H+ + Sulfite  (cytosol)

4. Biomass reaction
   0.000215957 10-Formyltetrahydrofolate + 0.497466 L-Alanine + 0.000215957 S-Adenosyl-L-methionine + 0.286451 L-Arginine + 0.233442 L-Asparagine + 0.233442 L-Aspartate + 52.4155 ATP + 0.00504062 Calcium + 0.00504062 Chloride + 0.000557809 CoA + 9.68419e-05 Co2+ + 0.129292 CTP + 0.000686609 Cu2+ + 0.0886878 L-Cysteine + 0.0253397 DATP + 0.0261638 DCTP + 0.0261638 DGTP + 0.0253397 DTTP + 0.000215957 FAD + 0.00650293 Fe2+ + 0.00756142 Fe3+ + 0.254849 L-Glutamine + 0.254849 L-Glutamate + 0.59329 Glycine + 0.208303 GTP + 47.0666 H2O + 0.0917461 L-Histidine + 0.281354 L-Isoleucine + 0.189029 Potassium + 0.436303 L-Leucine + 0.332324 L-Lysine + 0.148832 L-Methionine + 0.00840103 Magnesium + 0.000215957 5,10-Methylenetetrahydrofolate + 0.000669178 Mn2+ + 9.68419e-05 Menaquinol 8 + 0.00177318 NAD+ + 0.000432883 NADP+ + 0.179414 L-Phenylalanine + 0.214074 L-Proline + 0.000215957 Pyridoxal 5'-phosphate + 0.000215957 Riboflavin + 0.208977 L-Serine + 0.004201 Sulfate + 0.000215957 5,6,7,8-Tetrahydrofolate + 0.000215957 Thiamine diphosphate + 0.245675 L-Threonine + 0.0550478 L-Tryptophan + 0.133541 L-Tyrosine + 0.0968419 Undecaprenyl-diphospho-N-acetylmuramoyl-(N-acetylglucosamine)-L-ala-D-glu-meso-2,6-diaminopimeloyl-D-ala-D-ala + 0.139553 UTP + 0.409798 L-Valine + 0.000330231 Zinc → 52.2462 ADP + 52.2462 H+ + 52.242 Phosphate + 0.749462 Diphosphate  (cytosol)

5. Cystathionine b synthase
   L-Homocysteine + L-Serine → H2O + L Cystathionine  (cytosol)
   Genes: WP_011065509.1

6. Cystathionine g lyase
   H2O + L Cystathionine → 2-Oxobutanoate + L-Cysteine + Ammonium  (cytosol)
   Genes: WP_011065510.1

7. 3 hydroxyacyl CoA dehydratase  3 hydroxydodecanoyl CoA
   (S)-3-Hydroxydodecanoyl-CoA ⇌ H2O + Trans Dodec 2 enoyl CoA  (cytosol)
   Genes: WP_011066099.1 or WP_011066514.1

8. NAD(P)H-flavin oxidoreductase, EC 1.5.1.39
   Reduced FMN + NADP+ → FMN + H+ + NADPH  (cytosol)
   Genes: WP_011064760.1 or WP_011065440.1

9. Glutathione peroxidase
   Oxidized glutathione + 2 H2O ⇌ 2 Reduced glutathione + Hydrogen peroxide  (extracellular space)
   Genes: WP_011064973.1

10. 3 hydroxyacyl CoA dehydrogenase  acetoacetyl CoA
   Acetoacetyl-CoA + H+ + NADH ⇌ NAD+ + S 3 Hydroxybutyryl CoA  (cytosol)
   Genes: WP_011066785.1 or WP_011067408.1

11. 3 hydroxyacyl CoA dehydratase  3 hydroxybutanoyl CoA
   S 3 Hydroxybutyryl CoA ⇌ Crotonoyl-CoA + H2O  (cytosol)
   Genes: WP_011066099.1 or WP_011066514.1

12. HOPNTAL3, EC 4.1.3.39
   4-Hydroxy-2-oxopentanoate → Acetaldehyde + Pyruvate  (cytosol)

13. IMP cyclohydrolase, EC 3.5.4.10
   5-Formamido-1-(5-phospho-D-ribosyl)imidazole-4-carboxamide → H2O + IMP  (cytosol)
   Genes: WP_011065157.1

14. Acetohydroxy acid isomeroreductase, EC 1.1.1.86
   (S)-2-Acetolactate + H+ + NADPH → (R)-2,3-Dihydroxy-3-methylbutanoate + NADP+  (cytosol)
   Genes: WP_011067014.1

15. 3-ketoacyl-CoA thiolase, EC 2.3.1.9
   3-Oxodecanoyl-CoA + CoA → Acetyl-CoA + Octanoyl-CoA (n-C8:0CoA)  (cytosol)

16. Hydroxymethylglutaryl CoA synthase (ir), EC 2.3.3.10
   Acetoacetyl-CoA + Acetyl-CoA + H2O → CoA + H+ + Hydroxymethylglutaryl CoA  (cytosol)
   Genes: WP_011066640.1

17. Hydroxymethylglutaryl CoA reductase (ir), EC 1.1.1.34
   2 H+ + 2 NADPH + Hydroxymethylglutaryl CoA → CoA + 2 NADP+ + R Mevalonate  (cytosol)
   Genes: WP_011064625.1

18. Methylmalonate semialdehyde dehydrogenase
   CoA + NAD+ + 2R 2 Methyl 3 oxopropanoate → CO2 + NADH + Propanoyl-CoA  (cytosol)
   Genes: WP_011067130.1

19. Nicotinate phosphoribosyltransferase
   Nicotinate D-ribonucleotide + Diphosphate ⇌ H+ + Nicotinate + 5-Phospho-alpha-D-ribose 1-diphosphate  (cytosol)
   Genes: WP_011064791.1

20. Phosphoglycerate kinase
   3-Phospho-D-glyceroyl phosphate + ADP ⇌ 3-Phospho-D-glycerate + ATP  (cytosol)
   Genes: WP_011066828.1

21. Phosphoglycerate mutase, EC 5.4.2.12
   3-Phospho-D-glycerate ⇌ D-Glycerate 2-phosphate  (cytosol)
   Genes: WP_011066826.1